Riboflavin biosynthesis in Paraburkholderia tuberum

Class: Cofactor biosynthesis. Proteins placed by automatic annotation (unreviewed entries).

Sub-pathway: 2-hydroxy-3-oxobutyl phosphate from D-ribulose 5-phosphate
Step 1 of 1: 3,4-dihydroxy-2-butanone-4-phosphate synthase (EC 4.1.99.12). Genes: ribB (SAMN05445850_0733, A0A1H1B5F2), ribB (SAMN05445850_0987, A0A1H1BUZ1)
  D-ribulose 5-phosphate = (2S)-2-hydroxy-3-oxobutyl phosphate + formate + H(+) [RHEA:18457]

Sub-pathway: 5-amino-6-(D-ribitylamino)uracil from GTP
Step 1 of 4: GTP cyclohydrolase II (EC 3.5.4.25). Genes: ribA (SAMN05445850_3815, A0A1H1IYQ8)
  GTP + 4 H2O = 2,5-diamino-6-hydroxy-4-(5-phosphoribosylamino)-pyrimidine + formate + 2 phosphate + 3 H(+) [RHEA:23704]
Step 2 of 4: diaminohydroxyphosphoribosylaminopyrimidine deaminase (EC 3.5.4.26); 5-amino-6-(5-phosphoribosylamino)uracil reductase (EC 1.1.1.193). Genes: SAMN05445850_0723 (A0A1H1B4E7)
  2,5-diamino-6-hydroxy-4-(5-phosphoribosylamino)-pyrimidine + H2O + H(+) = 5-amino-6-(5-phospho-D-ribosylamino)uracil + NH4(+) [RHEA:21868]
  5-amino-6-(5-phospho-D-ribitylamino)uracil + NADP(+) = 5-amino-6-(5-phospho-D-ribosylamino)uracil + NADPH + H(+) [RHEA:17845]

Sub-pathway: riboflavin from 2-hydroxy-3-oxobutyl phosphate and 5-amino-6-(D-ribitylamino)uracil
Step 1 of 2: 6,7-dimethyl-8-ribityllumazine synthase (EC 2.5.1.78). Genes: ribH (SAMN05445850_0734, A0A1H1B5E1)
  (2S)-2-hydroxy-3-oxobutyl phosphate + 5-amino-6-(D-ribitylamino)uracil = 6,7-dimethyl-8-(1-D-ribityl)lumazine + phosphate + 2 H2O + H(+) [RHEA:26152]
